MapMan bin: Cytoskeleton organisation > actin and tubulin folding > CCT chaperonin folding complex > subunit delta (CCT4)
Species: Oryza brachyantha
Database: MapMan bin assignment (PLAZA 5.0)
Identifier: 20.3.1.4
Parent bin: Cytoskeleton organisation > actin and tubulin folding > CCT chaperonin folding complex

Genes assigned to this bin (1):
- LOC102720949 (T-complex protein 1 subunit delta)
